Organism: Candidatus Atelocyanobacterium thalassa isolate ALOHA, genome GCF_000025125.1 (Cyanobacteriota); 1 of 5 orthologous groups of one pathway present.

- Apt, Adenine/guanine phosphoribosyltransferases (COG0503; EC 2.4.2.7): UCYN_RS02235 (WP_012953876.1, 172 aa)
Not found in this genome: DeoD (COG0813), XapA (COG0005), HptA (COG0634), Hpt1 (COG2236)

Pathway or system: Purine salvage.
